Proteasomal Pup-dependent pathway in Streptomyces sparsogenes DSM 40356

Class: Protein degradation. Proteins placed by automatic annotation (unreviewed entries).

Other members. Genes: prcB (SPAR_37613, A0A1R1S7E3), prcB (SPAR_22574, A0A1R1SFM7), prcA (SPAR_22579, A0A1R1SFV4), pafA (SPAR_22594, A0A1R1SG01), pup (SPAR_22569, A0A1R1SG04)
